Organism: Arabidopsis thaliana
Source: PlantRegMap
Method: promoter scan with the factor's binding motif, no further support

Genes with the motif in their promoter (344):
ACA5, AGK2, AGO2, AO1, ARFB1C, ARPC4, AT1G01450, AT1G02420, AT1G03180, AT1G05980, AT1G06923, AT1G07280, AT1G08110, AT1G09421, AT1G11320, AT1G12540, AT1G13850, AT1G14910, AT1G15850, AT1G16635, AT1G16640, AT1G16840, AT1G17130, AT1G18910, AT1G18940,
AT1G19040, AT1G20240, AT1G23160, AT1G24380, AT1G26400, AT1G27350, AT1G29250, AT1G30473, AT1G31080, AT1G31130, AT1G32010, AT1G32730, AT1G32920, AT1G33490, AT1G33500, AT1G35617, AT1G36580, AT1G37000, AT1G41820, AT1G45242, AT1G45246, AT1G45403, AT1G48700, AT1G48720, AT1G49940,
AT1G50220, AT1G50659, AT1G50740, AT1G51320, AT1G51340, AT1G55530, AT1G55980, AT1G56165, AT1G59725, AT1G59860, AT1G60783, AT1G62510, AT1G62950, AT1G66300, AT1G66500, AT1G66510, AT1G66610, AT1G67000, AT1G67270, AT1G67328, AT1G69250, AT1G73320, AT1G73400, AT1G73750, AT1G75980,
AT1G76840, AT1G78400, AT1G79060, AT2G01460, AT2G01600, AT2G02795, AT2G03565, AT2G03821, AT2G03822, AT2G05645, AT2G06000, AT2G12557, AT2G15292, AT2G16460, AT2G17020, AT2G17030, AT2G17036, AT2G18780, AT2G21810, AT2G23834, AT2G24513, AT2G24680, AT2G26860, AT2G26970, AT2G27580,
AT2G29360, AT2G30630, AT2G32140, AT2G32160, AT2G32820, AT2G32910, AT2G34370, AT2G36940, AT2G40955, AT2G40960, AT2G43160, AT2G43865, AT2G47200, AT2G47210, AT3G02690, AT3G02860, AT3G05975, AT3G07090, AT3G10250, AT3G13680, AT3G14981, AT3G18779, AT3G18900, AT3G19520, AT3G21210,
AT3G22040, AT3G25580, AT3G25750, AT3G26115, AT3G26130, AT3G26450, AT3G26510, AT3G29690, AT3G32410, AT3G42155, AT3G44430, AT3G45851, AT3G46360, AT3G46390, AT3G50845, AT3G53840, AT3G55795, AT3G55900, AT3G55910, AT3G56250, AT3G56740, AT3G57958, AT3G58193, AT3G60710, AT3G61340,
AT3G61389, AT3G61720, AT3G63340, AT4G01020, AT4G01870, AT4G03115, AT4G03120, AT4G09300, AT4G09775, AT4G14300, AT4G14385, AT4G15096, AT4G16008, AT4G16015, AT4G16460, AT4G21705, AT4G22740, AT4G23680, AT4G23885, AT4G27380, AT4G27652, AT4G32590, AT4G36750, AT4G37250, AT4G38290,
AT4G39520, AT4G39925, AT5G01350, AT5G02385, AT5G02430, AT5G02811, AT5G03406, AT5G03560, AT5G03610, AT5G03705, AT5G03710, AT5G03930, AT5G03980, AT5G03990, AT5G04380, AT5G05710, AT5G09910, AT5G09940, AT5G10320, AT5G12090, AT5G13130, AT5G14020, AT5G14820, AT5G16160, AT5G18340,
AT5G19480, AT5G20820, AT5G22390, AT5G23155, AT5G23480, AT5G25280, AT5G25440, AT5G25450, AT5G28560, AT5G32440, AT5G33399, AT5G34882, AT5G36230, AT5G37400, AT5G37920, AT5G38190, AT5G40400, AT5G41800, AT5G44690, AT5G46170, AT5G46417, AT5G46420, AT5G47060, AT5G47420, AT5G47455,
AT5G48480, AT5G48490, AT5G48775, AT5G52190, AT5G53440, AT5G53680, AT5G53720, AT5G54550, AT5G54560, AT5G56570, AT5G56920, AT5G59610, AT5G60963, AT5G61820, AT5G61880, AT5G62200, AT5G62730, AtCDC48B, ATCSLB05, ATS9, BAM1, BGAL9, BGLU7, BOB1, BTI2,
CDC48, CLPB4, CNGC13, COPT6, cpHsc70-2, Cpn60beta2, Cpn60beta3, CSN5B, CUL2, CXXS2, CYCB2;2, CYP71B34, CYP72A8, CYP735A1, D2HGDH, DRG1, DRT111, DYW1, ECA4, EMB2654, EXO70H4, FBA6, FER2, FLA1, FRS3,
GC1, GLB1, GSTU5, HPA1, HSF A4A, HSP81-2, ICK5, IKU2, iPGAM2, LGT8, LOS2, LUL2, LWD2, MEF7, MIR822, MIR850, NAC069, NERD, NF-YC2, NIMIN-3, NPH3, NYE1, ORTHL, PAP19, PARC6,
PERK14, PEX7, Phox2, PIS2, PLA-I{gamma}1, PRPS20, PRR7, PSK6, PUT2, PUX5, PYR4, RABB1a, RALFL10, RANBP1, RBL13, RHC1A, RHL2, RIC1, ROC1, ROPGEF9, RPB5E, RTL3, SAUR28, SCPL12, SCRL1,
SK18, SK19, SKIP4, SNRK2.3, SOL1, SOT7, SRF1, SYN1, TIL2, TOC75-IV, TPX1, UBC11, UCNL, UGE2, VIIIB, VIM1, WR3, XRCC3, ZAT7

Regulon: AT3G09735 targets
Family: S1Fa-like
Product: S1FA-like DNA-binding protein
